MapMan bin: RNA processing > RNA modification > N6-threonylcarbamoylation > KEOPS/EKC threonylcarbamoyl-AMP synthase complex
Species: Dioscorea dumetorum
Database: MapMan bin assignment (PLAZA 5.0)
Identifier: 16.5.2.2
Parent bin: RNA processing > RNA modification > N6-threonylcarbamoylation
Child terms with annotated genes: RNA processing > RNA modification > N6-threonylcarbamoylation > KEOPS/EKC threonylcarbamoyl-AMP synthase complex > component KAE1 (4); RNA processing > RNA modification > N6-threonylcarbamoylation > KEOPS/EKC threonylcarbamoyl-AMP synthase complex > component BUD32 (2); RNA processing > RNA modification > N6-threonylcarbamoylation > KEOPS/EKC threonylcarbamoyl-AMP synthase complex > component CGI121 (2); RNA processing > RNA modification > N6-threonylcarbamoylation > KEOPS/EKC threonylcarbamoyl-AMP synthase complex > component PCC1 (1)

RNA processing > RNA modification > N6-threonylcarbamoylation > KEOPS/EKC threonylcarbamoyl-AMP synthase complex > component KAE1 (4):
DDU794G0019, DDU556G0251, DDU794G0012, DDU556G0298

RNA processing > RNA modification > N6-threonylcarbamoylation > KEOPS/EKC threonylcarbamoyl-AMP synthase complex > component BUD32 (2):
DDU580G0014, DDU556G0437

RNA processing > RNA modification > N6-threonylcarbamoylation > KEOPS/EKC threonylcarbamoyl-AMP synthase complex > component CGI121 (2):
- DDU616G0006
- DDU743G0163

RNA processing > RNA modification > N6-threonylcarbamoylation > KEOPS/EKC threonylcarbamoyl-AMP synthase complex > component PCC1 (1):
DDU556G1343
